Organism: Saccharopolyspora rhizosphaerae. Proteins placed by automatic annotation (unreviewed entries).

Sub-pathway: 2-oxobutanoate from L-threonine
Step 1 of 1: threonine ammonia-lyase (EC 4.3.1.19). Genes: ilvA (EIL87_01680, A0A426K5D0)
  L-threonine = 2-oxobutanoate + NH4(+) [RHEA:22108]

Sub-pathway: 2-oxobutanoate from pyruvate
Step 1 of 3: (R)-citramalate synthase (EC 2.3.3.21). Genes: EIL87_14705 (A0A426JSX9)
  pyruvate + acetyl-CoA + H2O = (3R)-citramalate + CoA + H(+) [RHEA:19045]

Sub-pathway: L-isoleucine from 2-oxobutanoate
Step 1 of 4: acetolactate synthase (EC 2.2.1.6). Genes: ilvN (EIL87_14730, A0A3R8NZM1), EIL87_14735 (A0A426JT22)
  2 pyruvate + H(+) = (2S)-2-acetolactate + CO2 [RHEA:25249]
Step 2 of 4: ketol-acid reductoisomerase (NADP(+)) (EC 1.1.1.86); ketol-acid reductoisomerase [NAD(P)(+)] (EC 1.1.1.383). Genes: ilvC (EIL87_14725, A0A3R8P4Q6)
  (2R)-2,3-dihydroxy-3-methylbutanoate + NADP(+) = (2S)-2-acetolactate + NADPH + H(+) [RHEA:22068]
  (2R,3R)-2,3-dihydroxy-3-methylpentanoate + NADP(+) = (S)-2-ethyl-2-hydroxy-3-oxobutanoate + NADPH + H(+) [RHEA:13493]
Step 3 of 4: dihydroxy-acid dehydratase (EC 4.2.1.9). Genes: ilvD (EIL87_14745, A0A426JSZ6), ilvD (EIL87_11985, A0A426JV65)
  (2R)-2,3-dihydroxy-3-methylbutanoate = 3-methyl-2-oxobutanoate + H2O [RHEA:24809]
  (2R,3R)-2,3-dihydroxy-3-methylpentanoate = (S)-3-methyl-2-oxopentanoate + H2O [RHEA:27694]
Step 4 of 4: branched-chain-amino-acid transaminase (EC 2.6.1.42). Genes: EIL87_19605 (A0A426JNW7)
  L-leucine + 2-oxoglutarate = 4-methyl-2-oxopentanoate + L-glutamate [RHEA:18321]
  L-isoleucine + 2-oxoglutarate = (S)-3-methyl-2-oxopentanoate + L-glutamate [RHEA:24801]
  L-valine + 2-oxoglutarate = 3-methyl-2-oxobutanoate + L-glutamate [RHEA:24813]

Not placed at a step:
Other members. Genes: EIL87_15860 (A0A3R8NXR2)

Pathway: L-isoleucine biosynthesis (amino-acid biosynthesis) in Saccharopolyspora rhizosphaerae.
